Organism: Methanosarcina mazei Go1, genome GCF_000007065.1 (Euryarchaeota); 12 of 46 orthologous groups of one pathway present.

- Cas3, CRISPR-Cas type I system-associated endonuclease/helicase Cas3 (COG1203): MM_RS02945 (WP_162009645.1, 784 aa)
- Cmr4, CRISPR-Cas system type III CMR-effector complex subunit Cmr4, RAMP superfamily Cas7 group (COG1336): MM_RS17420 (WP_264357974.1, 300 aa)
- Cas2, CRISPR/Cas system-associated endoribonuclease Cas2 (COG1343): MM_RS02930 (WP_011032509.1, 96 aa)
- Cmr1, CRISPR-Cas system type III CMR-effector complex subunit Cmr1, RAMP superfamily Cas7 group (COG1367): MM_RS17435 (WP_011035244.1, 366 aa)
- Cas4, CRISPR/Cas system-associated exonuclease Cas4, RecB family (COG1468): MM_RS01055 (WP_011032144.1, 908 aa), MM_RS02925 (WP_015411185.1, 224 aa), MM_RS04560 (WP_152557980.1, 272 aa)
- Cas1, CRISPR-Cas system-associated integrase Cas1 (COG1518): MM_RS02935 (WP_011032510.1, 323 aa), MM_RS16260 (WP_011035023.1, 196 aa), MM_RS16885 (WP_011035139.1, 405 aa)
- Cmr6, CRISPR/Cas system CMR subunit Cmr6, Cas7 group, RAMP superfamily (COG1604): MM_RS17430 (WP_226987651.1, 430 aa)
- Cas5, CRISPR/Cas system-associated protein Cas5, RAMP superfamily (COG1688): MM_RS02950 (WP_011032513.1, 232 aa)
- Csa3, CRISPR-associated protein Csa3, CARF domain (COG3415): MM_RS17695 (WP_155395184.1, 346 aa), MM_RS17755 (WP_076611411.1, 377 aa), MM_RS18095 (WP_076611966.1, 337 aa)
- Cas7, CRISPR-Cas system type I effector complex subunit Cas7,  RAMP superfamily (COG3649): MM_RS02955 (WP_011032514.1, 291 aa)
- Cas8b1, CRISPR-Cas system type I-B effector complex large subunit Cas8b1 (COG5938): MM_RS02960 (WP_011032515.1, 550 aa)
- Csx10gr5, CRISPR-Cas system type II-D effector complex subunit Csx10, RAMP superfamily Cas5 group (COG5950): MM_RS17410 (WP_011035239.1, 273 aa)
Not found in this genome: Csm5 (COG1332), Csm3 (COG1337), Cas10 (COG1353), Csm2 (COG1421), Csx1 (COG1517), Csm4 (COG1567), Cas6 (COG1583), Cmr3 (COG1769), Cas7 (COG1857), Cas3 (COG2254), Cmr5 (COG3337), Cas9 (COG3513), Csm6 (COG4006), Cas4 (COG4343), Cas6a (COG5551), Cas10d (COG5930), Cas12a (COG5931), Cas3f (COG5932), Cas5f (COG5933), Cas6e (COG5934), Cas6f (COG5935), Cas7f (COG5936), Cas8a4 (COG5937), Cas8b2 (COG5939), Cas8b3 (COG5940), Cas8c (COG5941), Cas8e (COG5942), Cas8f (COG5943), Cas8g1 (COG5944), Csb1gr7 (COG5945), Csb5gr5 (COG5946), Csc1gr5 (COG5947), Csc2gr7 (COG5948), Cse2gr11 (COG5949)

Pathway or system: CRISPR-Cas system.
